Chorismate biosynthesis in Acetivibrio saccincola

Class: Metabolic intermediate biosynthesis. Proteins placed by automatic annotation (unreviewed entries).

Sub-pathway: chorismate from D-erythrose 4-phosphate and phosphoenolpyruvate
Step 2 of 7: 3-dehydroquinate synthase (EC 4.2.3.4). Genes: aroB (HVS_07970, A0A2K9EE63)
  7-phospho-2-dehydro-3-deoxy-D-arabino-heptonate = 3-dehydroquinate + phosphate [RHEA:21968]
Step 3 of 7: 3-dehydroquinate dehydratase (EC 4.2.1.10). Genes: aroQ (HVS_08855, A0A2K9E1N5)
  3-dehydroquinate = 3-dehydroshikimate + H2O [RHEA:21096]
Step 4 of 7: shikimate dehydrogenase (NADP(+)) (EC 1.1.1.25); quinate/shikimate dehydrogenase [NAD(P)(+)] (EC 1.1.1.282); quinate/shikimate dehydrogenase (NAD(+)) (EC 1.1.1.24). Genes: aroE (HVS_07840, A0A2K9E277)
  shikimate + NADP(+) = 3-dehydroshikimate + NADPH + H(+) [RHEA:17737]
  shikimate + NAD(+) = 3-dehydroshikimate + NADH + H(+) [RHEA:17741]
  L-quinate + NAD(+) = 3-dehydroquinate + NADH + H(+) [RHEA:22364]
Step 5 of 7: shikimate kinase (EC 2.7.1.71). Genes: aroK (HVS_08140, A0A2K9E556)
  shikimate + ATP = 3-phosphoshikimate + ADP + H(+) [RHEA:13121]
Step 6 of 7: 3-phosphoshikimate 1-carboxyvinyltransferase (EC 2.5.1.19). Genes: aroA2 (HVS_12875, A0A2K9E7K3), aroA1 (HVS_12135, A0A2K9EDT9)
  3-phosphoshikimate + phosphoenolpyruvate = 5-O-(1-carboxyvinyl)-3-phosphoshikimate + phosphate [RHEA:21256]
Step 7 of 7: chorismate synthase (EC 4.2.3.5). Genes: aroC (HVS_08135, A0A2K9E180)
  5-O-(1-carboxyvinyl)-3-phosphoshikimate = chorismate + phosphate [RHEA:21020]
